One subsystem of EMBL GEMs Acetobacter orientalis 21F 2, a genome-scale metabolic model of Acetobacter orientalis 21F 2: 7 reactions and 1 gene.
The model file names no subsystems; reactions are grouped by the subsystem or pathway that their identifiers have in BiGG, VMH, KEGG or MetaCyc, so a group may be only a fragment of its pathway.

1. FMN dependent monooxygenase  ethanesulfonate
   O2 + Ethanesulfonate + Flavin mononucleotide reduced -> Acetaldehyde + FMN + H+ + H2O + Sulfite  (cytosol)
   Genes: WP_048841558.1

2. FmnRD dependent monooxygenase  methanesulfonate
   Methanesulfonate + O2 + Flavin mononucleotide reduced -> Formaldehyde + FMN + H+ + H2O + Sulfite  (cytosol)
   Genes: WP_048841558.1

3. FMN dependent monooxygenase  butanesulfonate
   O2 + Butanesulfonate + Flavin mononucleotide reduced -> Butanal + FMN + H+ + H2O + Sulfite  (cytosol)
   Genes: WP_048841558.1

4. FMN dependent monooxygenase  hexanesulfonate
   O2 + Flavin mononucleotide reduced + Hexanesulfonate -> FMN + H+ + H2O + Sulfite + Hexanal  (cytosol)
   Genes: WP_048841558.1

5. FMN dependent monooxygenase  taurine
   O2 + Taurine + Flavin mononucleotide reduced -> FMN + H+ + H2O + Sulfite + Aminoacetaldehyde  (cytosol)
   Genes: WP_048841558.1

6. FMN dependent monooxygenase  sulfoacetate
   O2 + Flavin mononucleotide reduced + Sulfoacetate -> FMN + Glyoxylate + H+ + H2O + Sulfite  (cytosol)
   Genes: WP_048841558.1

7. FMN dependent monooxygenase  isethionate
   O2 + Flavin mononucleotide reduced + Isethionate -> FMN + Glycolaldehyde + H+ + H2O + Sulfite  (cytosol)
   Genes: WP_048841558.1

Subsystem: Phosphate and sulfur